KBase model GCF_000265525.1: Phenylalanine, tyrosine and tryptophan biosynthesis
Organism: Thermococcus cleftensis
10 reactions.
The model file names no subsystems; reactions are grouped by the subsystem or pathway that their identifiers have in BiGG, VMH, KEGG or MetaCyc, so a group may be only a fragment of its pathway.

1. Phosphoenolpyruvate:D-erythrose-4-phosphate C-(1-carboxyvinyl)transferase (phosphate hydrolysing, 2-carboxy-2-oxoethyl-forming) (rxn01332_c0), EC 2.5.1.54, 4.1.2.15
   H2O + Phosphoenolpyruvate + D-Erythrose4-phosphate => Phosphate + DAHP  (cytosol)

2. 2-Dehydro-3-deoxy-D-arabino-heptonate 7-phosphate phosphate-lyase (cyclyzing) (rxn02212_c0), EC 4.2.3.4
   DAHP => Phosphate + 5-Dehydroquinate  (cytosol)

3. 3-Dehydroquinate hydro-lyase (rxn02213_c0), EC 4.2.1.10
   5-Dehydroquinate => H2O + 3-Dehydroshikimate  (cytosol)

4. Shikimate:NADP+ 3-oxidoreductase (rxn01740_c0), EC 1.1.1.25, 1.1.1.282
   NADPH + H+ + 3-Dehydroshikimate => NADP + Shikimate  (cytosol)

5. ATP:shikimate 3-phosphotransferase (rxn01739_c0), EC 2.7.1.71
   ATP + Shikimate => ADP + H+ + 3-phosphoshikimate  (cytosol)

6. Phosphoenolpyruvate:3-phosphoshikimate 5-O-(1-carboxyvinyl)-transferase (rxn02476_c0), EC 2.5.1.19
   Phosphoenolpyruvate + 3-phosphoshikimate => Phosphate + 5-O--1-Carboxyvinyl-3-phosphoshikimate  (cytosol)

7. 5-O-(1-Carboxyvinyl)-3-phosphoshikimate phosphate-lyase (chorismate-forming) (rxn01255_c0), EC 4.2.3.5
   5-O--1-Carboxyvinyl-3-phosphoshikimate => Phosphate + Chorismate  (cytosol)

8. Chorismate pyruvatemutase (rxn01256_c0), EC 5.4.99.5
   Chorismate => Prephenate  (cytosol)

9. prephenate hydro-lyase (decarboxylating; phenylpyruvate-forming) (rxn01000_c0), EC 4.2.1.51, 4.2.1.91
   H+ + Prephenate => H2O + CO2 + Phenylpyruvate  (cytosol)

10. 3-Dehydroshikimate hydro-lyase (rxn01188_c0), EC 4.2.1.118
   3-Dehydroshikimate => H2O + Protocatechuate  (cytosol)